Pathway: Other glycan degradation - Coregonus clupeaformis (lake whitefish)
KEGG pathway cclu00511
Organism: Coregonus clupeaformis (lake whitefish) (Eukaryotes > Animals > Fishes > other Teleostei)
Projected from a reference pathway through KEGG orthologs, so not all of it need apply to this organism.
Class: Metabolism > Glycan biosynthesis and metabolism

## Genes
  hexa (121531499): beta-hexosaminidase subunit alpha isoform X1 [K12373; EC 3.2.1.52]
  121538522: alpha-L-fucosidase [K01206; EC 3.2.1.51]
  fuca2 (121539618): plasma alpha-L-fucosidase [K01206; EC 3.2.1.51]
  man2c1 (121540672): alpha-mannosidase 2C1 isoform X1 [K01191; EC 3.2.1.24]
  hexb (121541471): beta-hexosaminidase subunit beta isoform X1 [K12373; EC 3.2.1.52]
  aga (121541517): N(4)-(beta-N-acetylglucosaminyl)-L-asparaginase [K01444; EC 3.5.1.26]
  neu3.1 (121541895): sialidase-3.1 [K12357; EC 3.2.1.18]
  121543171: glucosylceramidase [K01201; EC 3.2.1.45]
  manba (121546415): beta-mannosidase [K01192; EC 3.2.1.25]
  hexd (121547400): hexosaminidase D isoform X1 [K14459; EC 3.2.1.52]
  121550285: beta-galactosidase [K12309; EC 3.2.1.23]
  121551174: mannosyl-glycoprotein endo-beta-N-acetylglucosaminidase [K01227; EC 3.2.1.96]
  121551649: hexosaminidase [K14459; EC 3.2.1.52]
  121559007: epididymis-specific alpha-mannosidase [K12312; EC 3.2.1.24]
  man2b1 (121566526): lysosomal alpha-mannosidase [K12311; EC 3.2.1.24]
  neu4 (121566988): sialidase-4 [K12357; EC 3.2.1.18]
  121568793: hexosaminidase [K14459; EC 3.2.1.52]
  zgc:153169 (121569839): N(4)-(Beta-N-acetylglucosaminyl)-L-asparaginase isoform X1 [K01444; EC 3.5.1.26]
  121570287: mannosyl-glycoprotein endo-beta-N-acetylglucosaminidase [K01227; EC 3.2.1.96]
  121571461: sialidase-1 [K01186; EC 3.2.1.18]
  121579532: sialidase-2/3/4 [K12357; EC 3.2.1.18]
  121582159: hexosaminidase [K12373; EC 3.2.1.52]
  121585558: sialidase-1 [K01186; EC 3.2.1.18]
  121586868: alpha-L-fucosidase [K01206; EC 3.2.1.51]
  121586869: alpha-L-fucosidase [K01206; EC 3.2.1.51]
  123482953: non-lysosomal glucosylceramidase [K17108; EC 3.2.1.45]
  123485634: glucosylceramidase [K01201; EC 3.2.1.45]
  123489411: epididymis-specific alpha-mannosidase [K12312; EC 3.2.1.24]
  123492683: epididymis-specific alpha-mannosidase [K12312; EC 3.2.1.24]

## Related pathways
  N-Glycan biosynthesis; Glycosphingolipid biosynthesis - ganglio series
